Organism: Chiloscyllium punctatum. Proteins placed by automatic annotation (unreviewed entries).

Sub-pathway: (S)-allantoin from urate
Step 1 of 3: factor independent urate hydroxylase (EC 1.7.3.3). Genes: chiPu_0018951 (A0A401RQG6)
  urate + O2 + H2O = 5-hydroxyisourate + H2O2 [RHEA:21368]
Step 3 of 3: 2-oxo-4-hydroxy-4-carboxy-5-ureidoimidazoline decarboxylase (EC 4.1.1.97). Genes: chiPu_0005825 (A0A401SAG8)
  5-hydroxy-2-oxo-4-ureido-2,5-dihydro-1H-imidazole-5-carboxylate + H(+) = (S)-allantoin + CO2 [RHEA:26301]

Pathway: urate degradation (purine metabolism) in Chiloscyllium punctatum.
